Tyrosine metabolism - Merops nubicus (carmine bee-eater)
KEGG pathway mnb00350
Organism: Merops nubicus (carmine bee-eater) (Eukaryotes > Animals > Birds > other Telluraves)
Genes are placed on KEGG's reference pathway by orthology. The organism may not use every step.
Class: Metabolism > Amino acid metabolism

[Tyrosine degradation, tyrosine => homogentisate (module M00044, complete in this genome)]
1) L-Tyrosine => 3-(4-Hydroxyphenyl)pyruvate. L-Tyrosine + 2-Oxoglutarate <=> 3-(4-Hydroxyphenyl)pyruvate + L-Glutamate (R00734, EC 2.6.1.1, 2.6.1.5). Catalysed by tyrosine aminotransferase: TAT (103781000); aspartate aminotransferase, cytoplasmic: GOT1 (103776517); aspartate aminotransferase, mitochondrial: GOT2 (103778577). Alternatively: L-Tyrosine + H2O + Oxygen <=> 3-(4-Hydroxyphenyl)pyruvate + Ammonia + Hydrogen peroxide (R00729, EC 1.4.3.2). Catalysed by L-amino-acid oxidase: IL4I1 (103772568).
2) 3-(4-Hydroxyphenyl)pyruvate => Homogentisate. 3-(4-Hydroxyphenyl)pyruvate + Oxygen <=> Homogentisate + CO2 (R02521, EC 1.13.11.27). Catalysed by 4-hydroxyphenylpyruvate dioxygenase: HPD (103773219).
3) Homogentisate => 4-Maleylacetoacetate. Homogentisate + Oxygen <=> 4-Maleylacetoacetate (R02519, EC 1.13.11.5). Catalysed by homogentisate 1,2-dioxygenase: HGD (103774449).
4) 4-Maleylacetoacetate <=> 4-Fumarylacetoacetate (R03181, EC 5.2.1.2). Catalysed by maleylacetoacetate isomerase: GSTZ1 (103777049).
5) 4-Fumarylacetoacetate => Acetoacetate + Fumarate. Acetoacetate + Fumarate <=> 4-Fumarylacetoacetate + H2O (R01364, EC 3.7.1.2). Catalysed by fumarylacetoacetase: FAH (103781565).

[Thyroid hormone biosynthesis, tyrosine => triiodothyronine/thyroxine (module M00043, complete in this genome)]
1) L-Tyrosine => 3-Iodo-L-tyrosine. Hydroiodic acid + 3-Iodo-L-tyrosine <=> Iodine + L-Tyrosine (R03539, EC 1.11.1.8). Catalysed by thyroid peroxidase: TPO (103777585).
2) 3-Iodo-L-tyrosine => 3,5-Diiodo-L-tyrosine. Hydroiodic acid + 3,5-Diiodo-L-tyrosine <=> 3-Iodo-L-tyrosine + Iodine (R03973, EC 1.11.1.8). Catalysed by thyroid peroxidase: TPO.
3) 3,5-Diiodo-L-tyrosine => Triiodothyronine. 3-Iodo-L-tyrosine + 3,5-Diiodo-L-tyrosine + Hydrogen peroxide <=> Triiodothyronine + Dehydroalanine + 2 H2O (R03953, EC 1.11.1.8). Catalysed by thyroid peroxidase: TPO.
4) From the product of step 2: 3,5-Diiodo-L-tyrosine => Thyroxine. 2 3,5-Diiodo-L-tyrosine + Hydrogen peroxide <=> Thyroxine + Dehydroalanine + 2 H2O (R03208, EC 1.11.1.8). Catalysed by thyroid peroxidase: TPO.

[Catecholamine biosynthesis, tyrosine => dopamine => noradrenaline => adrenaline (module M00042, partly present)]
1) L-Tyrosine => 3,4-Dihydroxy-L-phenylalanine. L-Tyrosine + Oxygen <=> 3,4-Dihydroxy-L-phenylalanine + H2O (R00731, EC 1.14.18.1). Catalysed by tyrosinase: TYR (103779458). Alternatively: Tetrahydrobiopterin + L-Tyrosine + Oxygen <=> 3,4-Dihydroxy-L-phenylalanine + Dihydrobiopterin + H2O (R01815, EC 1.14.16.2). Catalysed by tyrosine 3-monooxygenase: TH (103768523).
2) 3,4-Dihydroxy-L-phenylalanine => Dopamine. 3,4-Dihydroxy-L-phenylalanine <=> Dopamine + CO2 (R02080, EC 4.1.1.28). Catalysed by aromatic-L-amino-acid/L-tryptophan decarboxylase: DDC (103768869).
3) Dopamine => L-Noradrenaline. Dopamine + 2 Ascorbate + Oxygen <=> L-Noradrenaline + 2 Monodehydroascorbate + H2O (R02535, EC 1.14.17.1). Catalysed by dopamine beta-monooxygenase: DBH (103770274).
4) L-Noradrenaline => L-Adrenaline. Reaction R02533. No gene is listed for this step.

[Further reactions]
3,4-Dihydroxyphenylacetate => Homovanillate. S-Adenosyl-L-methionine + 3,4-Dihydroxyphenylacetate <=> S-Adenosyl-L-homocysteine + Homovanillate (R03304, EC 2.1.1.6). Catalysed by catechol O-methyltransferase: COMT (103772683).
L-Dopachrome <=> 5,6-Dihydroxyindole-2-carboxylate (R03673, EC 5.3.3.12). Catalysed by dopachrome tautomerase: DCT (103770216).
5,6-Dihydroxyindole-2-carboxylate => 5,6-Indolequinone-2-carboxylic acid. 2 5,6-Dihydroxyindole-2-carboxylate + Oxygen <=> 2 5,6-Indolequinone-2-carboxylic acid + 2 H2O (R08965, EC 1.14.18.-). Catalysed by tyrosinase-related protein 1: TYRP1 (103771436).
5,6-Dihydroxyindole => Indole-5,6-quinone. 2 5,6-Dihydroxyindole + Oxygen <=> 2 Indole-5,6-quinone + 2 H2O (R04884, EC 1.14.18.1). Catalysed by tyrosinase: TYR.
L-Tyrosine => Tyramine. L-Tyrosine <=> Tyramine + CO2 (R00736, EC 4.1.1.28). Catalysed by aromatic-L-amino-acid/L-tryptophan decarboxylase: DDC.
Tyramine => 4-Hydroxyphenylacetaldehyde. Tyramine + H2O + Oxygen <=> 4-Hydroxyphenylacetaldehyde + Ammonia + Hydrogen peroxide (R02382, EC 1.4.3.21, 1.4.3.4). Catalysed by monoamine oxidase: MAOA (103774740); primary-amine oxidase: 103769476.
3-Fumarylpyruvate => Pyruvate + Fumarate. 3-Fumarylpyruvate + H2O <=> Fumarate + Pyruvate (R01085, EC 3.7.1.5). Catalysed by acylpyruvate hydrolase: FAHD1 (103773093).
Gentisate aldehyde => 2,5-Dihydroxybenzoate. 2,5-Dihydroxybenzoate + Hydrogen peroxide <=> Gentisate aldehyde + Oxygen + H2O (R02657, EC 1.2.3.1). Catalysed by aldehyde oxidase: AOX1 (103779598).
L-Tyrosine => Dopaquinone. 3,4-Dihydroxy-L-phenylalanine + L-Tyrosine + Oxygen <=> Dopaquinone + 3,4-Dihydroxy-L-phenylalanine + H2O (R02078, EC 1.14.18.1). Catalysed by tyrosinase: TYR.
3-(4-Hydroxyphenyl)pyruvate <=> 2-Hydroxy-3-(4-hydroxyphenyl)propenoate (R03342, EC 5.3.2.1). Catalysed by phenylpyruvate tautomerase: MIF (103773784).
Dopamine => 3,4-Dihydroxyphenylacetaldehyde. Dopamine + H2O + Oxygen <=> 3,4-Dihydroxyphenylacetaldehyde + Ammonia + Hydrogen peroxide (R04300, EC 1.4.3.21, 1.4.3.4). Catalysed by monoamine oxidase: MAOA; primary-amine oxidase: 103769476.
Dopamine => 3-Methoxytyramine. S-Adenosyl-L-methionine + Dopamine <=> S-Adenosyl-L-homocysteine + 3-Methoxytyramine (R04301, EC 2.1.1.6). Catalysed by catechol O-methyltransferase: COMT.
3-Methoxytyramine => 3-Methoxy-4-hydroxyphenylacetaldehyde. 3-Methoxytyramine + H2O + Oxygen <=> 3-Methoxy-4-hydroxyphenylacetaldehyde + Hydrogen peroxide + Ammonia (R04890, EC 1.4.3.4). Catalysed by monoamine oxidase: MAOA.
L-Noradrenaline => 3,4-Dihydroxymandelaldehyde. L-Noradrenaline + H2O + Oxygen <=> 3,4-Dihydroxymandelaldehyde + Ammonia + Hydrogen peroxide (R02532, EC 1.4.3.4). Catalysed by monoamine oxidase: MAOA.
3,4-Dihydroxymandelate <=> 3-Methoxy-4-hydroxymandelate. S-Adenosyl-L-methionine + 3,4-Dihydroxymandelate <=> S-Adenosyl-L-homocysteine + 3-Methoxy-4-hydroxymandelate (R04887, EC 2.1.1.6). Catalysed by catechol O-methyltransferase: COMT.
L-Noradrenaline => L-Normetanephrine. S-Adenosyl-L-methionine + L-Noradrenaline <=> S-Adenosyl-L-homocysteine + L-Normetanephrine (R02534, EC 2.1.1.6). Catalysed by catechol O-methyltransferase: COMT.
L-Normetanephrine => 3-Methoxy-4-hydroxyphenylglycolaldehyde. L-Normetanephrine + H2O + Oxygen <=> 3-Methoxy-4-hydroxyphenylglycolaldehyde + Ammonia + Hydrogen peroxide (R04893, EC 1.4.3.4). Catalysed by monoamine oxidase: MAOA.
L-Adrenaline => 3,4-Dihydroxymandelaldehyde. L-Adrenaline + H2O + Oxygen <=> 3,4-Dihydroxymandelaldehyde + Methylamine + Hydrogen peroxide (R02919, EC 1.4.3.4). Catalysed by monoamine oxidase: MAOA.
L-Adrenaline => L-Metanephrine. S-Adenosyl-L-methionine + L-Adrenaline <=> S-Adenosyl-L-homocysteine + L-Metanephrine (R02920, EC 2.1.1.6). Catalysed by catechol O-methyltransferase: COMT.
L-Metanephrine => 3-Methoxy-4-hydroxyphenylglycolaldehyde. L-Metanephrine + H2O + Oxygen <=> 3-Methoxy-4-hydroxyphenylglycolaldehyde + Hydrogen peroxide + Methylamine (R04894, EC 1.4.3.4). Catalysed by monoamine oxidase: MAOA.
3,4-Dihydroxyphenylethyleneglycol <=> 3,4-Dihydroxymandelaldehyde. 3,4-Dihydroxyphenylethyleneglycol + NAD+ <=> 3,4-Dihydroxymandelaldehyde + NADH + H+ (R04880, EC 1.1.1.1). Catalysed by S-(hydroxymethyl)glutathione dehydrogenase / alcohol dehydrogenase: ADH5 (103777420); alcohol dehydrogenase 1/7: 103774682.
3,4-Dihydroxyphenylethyleneglycol => 3-Methoxy-4-hydroxyphenylethyleneglycol. S-Adenosyl-L-methionine + 3,4-Dihydroxyphenylethyleneglycol <=> S-Adenosyl-L-homocysteine + 3-Methoxy-4-hydroxyphenylethyleneglycol (R04881, EC 2.1.1.6). Catalysed by catechol O-methyltransferase: COMT.

[Modules complete in this genome]
Thyroid hormone biosynthesis, tyrosine => triiodothyronine/thyroxine (M00043)
Tyrosine degradation, tyrosine => homogentisate (M00044)
